Organism: Sphingomonas changbaiensis NBRC 104936. Proteins placed by automatic annotation (unreviewed entries).

Member: thymidylate synthase (EC 2.1.1.45). Genes: thyA (SCH01S_42_00640, A0A0E9MRG7)
  dUMP + (6R)-5,10-methylene-5,6,7,8-tetrahydrofolate = 7,8-dihydrofolate + dTMP [RHEA:12104]

Pathway: dTTP biosynthesis (pyrimidine metabolism) in Sphingomonas changbaiensis NBRC 104936.
